Organism: Canis lupus familiaris

Receptors in cell-cell communication lists:
1. ACVR1B: listed by ConnectomeDB2025; inferred from the human pair; PMID 11485994, 11952836
2. ACVR1C: listed by ConnectomeDB2025; inferred from the human pair; PMID 11485994, 12606401
3. ACVR2A: listed by ConnectomeDB2025; inferred from the human pair; PMID 11952836
4. ACVR2B: listed by ConnectomeDB2025; inferred from the human pair; PMID 11485994, 11952836
5. BMPR2: listed by ConnectomeDB2025; inferred from the human pair; PMID 35643319

Ligand: NODAL